Lipopolysaccharide biosynthesis in Lactobacillus oris PB013 T2 3
Subsystem of AGORA2 Lactobacillus oris PB013 T2 3, a genome-scale metabolic model of Lactobacillus oris PB013 T2 3, version 2.01. It holds 4 reactions and 6 genes.
Reactions are grouped by the subsystem they have in other AGORA2 strains.

- glucosyl-galactosyl-glucosyl-inner core oligosaccharide lipid A + UDPglucose -> glucosyl-glucosyl-galactosyl-glucosyl-inner core oligosaccharide lipid A + H+ + UDP in the cytoplasm. glucosyltransferase III (LPS core synthesis) (EC 2.4.1.-), encoded by HMPREF9265_RS06455.
- phosphate + Sucrose <-> D-Fructose + D-Glucose 1-phosphate in the cytoplasm. Glucosyltransferase IV, reversible (EC 2.4.1.-), encoded by HMPREF9265_RS03750 or WP_003712230.1.
- CTP + 3-Deoxy-D-manno-2-octulosonate -> CMP-3-deoxy-D-manno-octulosonate + Diphosphate in the cytoplasm. 3-deoxy-manno-octulosonate cytidylyltransferase (EC 2.7.7.38), encoded by HMPREF9265_RS02290 or WP_003711741.1.
- dTDP-4-dehydro-6-deoxy-L-mannose(2-) + H+ + NADPH <-> dTDP-L-rhamnose + NADP+ in the cytoplasm. dTDP-4-dehydrorhamnose reductase, reversible (EC 1.1.1.133), encoded by HMPREF9265_RS01155 or HMPREF9265_RS01155.